# LDLR
Organism: Homo sapiens

Predicted complexes listed under this subunit:
- LDLR, ST8SIA2 [hu.MAP3]
- LRP4, LDLR, GDF10 [hu.MAP3]
- LDLR, FBLN1, ZFP41, GGNBP2 [hu.MAP2]